Pathway: Lipopolysaccharide biosynthesis - Shewanella glacialimarina
KEGG pathway sgla00540
Organism: Shewanella glacialimarina (Prokaryotes > Bacteria > other Gammaproteobacteria > Shewanella)
Genes are placed on KEGG's reference pathway by orthology. The organism may not use every step.
Only part of this genome's gene assignments is listed here.
Class: Metabolism > Glycan biosynthesis and metabolism

[KDO2-lipid A biosynthesis, Raetz pathway, LpxL-LpxM type (module M00060, complete in this genome)]
(1) UDP-N-acetyl-alpha-D-glucosamine => UDP-3-O-(3-hydroxytetradecanoyl)-N-acetylglucosamine. (3R)-3-Hydroxytetradecanoyl-[acyl-carrier protein] + UDP-N-acetyl-alpha-D-glucosamine <=> Acyl-carrier protein + UDP-3-O-(3-hydroxytetradecanoyl)-N-acetylglucosamine (R04567, EC 2.3.1.129). Catalysed by UDP-N-acetylglucosamine acyltransferase: lpxA (FJ709_11995).
(2) UDP-3-O-(3-hydroxytetradecanoyl)-N-acetylglucosamine => UDP-3-O-(3-hydroxytetradecanoyl)-D-glucosamine. UDP-3-O-(3-hydroxytetradecanoyl)-N-acetylglucosamine + H2O <=> UDP-3-O-(3-hydroxytetradecanoyl)-D-glucosamine + Acetate (R04587, EC 3.5.1.108). Catalysed by UDP-3-O-[3-hydroxymyristoyl] N-acetylglucosamine deacetylase: lpxC (FJ709_01385).
(3) UDP-3-O-(3-hydroxytetradecanoyl)-D-glucosamine => UDP-2,3-bis(3-hydroxytetradecanoyl)glucosamine. UDP-3-O-(3-hydroxytetradecanoyl)-D-glucosamine + (3R)-3-Hydroxytetradecanoyl-[acyl-carrier protein] <=> UDP-2,3-bis(3-hydroxytetradecanoyl)glucosamine + Acyl-carrier protein (R04550, EC 2.3.1.191). Catalysed by UDP-3-O-[3-hydroxymyristoyl] glucosamine N-acyltransferase: lpxD (FJ709_12005).
(4) UDP-2,3-bis(3-hydroxytetradecanoyl)glucosamine => Lipid X. UDP-2,3-bis(3-hydroxytetradecanoyl)glucosamine + H2O <=> UMP + Lipid X (R04549, EC 3.6.1.54). Catalysed by UDP-2,3-diacylglucosamine hydrolase: FJ709_06245.
(5) UDP-2,3-bis(3-hydroxytetradecanoyl)glucosamine + Lipid X => Lipid A disaccharide. UDP-2,3-bis(3-hydroxytetradecanoyl)glucosamine + Lipid X <=> UDP + Lipid A disaccharide (R04606, EC 2.4.1.182). Catalysed by lipid-A-disaccharide synthase: FJ709_11990.
(6) Lipid A disaccharide => 2,3,2'3'-Tetrakis(3-hydroxytetradecanoyl)-D-glucosaminyl-1,6-beta-D-glucosamine 1,4'-bisphosphate. ATP + Lipid A disaccharide <=> ADP + 2,3,2'3'-Tetrakis(3-hydroxytetradecanoyl)-D-glucosaminyl-1,6-beta-D-glucosamine 1,4'-bisphosphate (R04657, EC 2.7.1.130). Catalysed by tetraacyldisaccharide 4'-kinase: FJ709_08930.
(7) 2,3,2'3'-Tetrakis(3-hydroxytetradecanoyl)-D-glucosaminyl-1,6-beta-D-glucosamine 1,4'-bisphosphate => 3-Deoxy-D-manno-octulosonyl-lipid IV(A). 2,3,2'3'-Tetrakis(3-hydroxytetradecanoyl)-D-glucosaminyl-1,6-beta-D-glucosamine 1,4'-bisphosphate + CMP-3-deoxy-D-manno-octulosonate <=> 3-Deoxy-D-manno-octulosonyl-lipid IV(A) + CMP (R04658, EC 2.4.99.12). Catalysed by 3-deoxy-D-manno-octulosonic-acid transferase: FJ709_18925.
(8) 3-Deoxy-D-manno-octulosonyl-lipid IV(A) => KDO2-lipid IVA. 3-Deoxy-D-manno-octulosonyl-lipid IV(A) + CMP-3-deoxy-D-manno-octulosonate <=> KDO2-lipid IVA + CMP (R05074, EC 2.4.99.13). Catalysed by 3-deoxy-D-manno-octulosonic-acid transferase: FJ709_18925.
(9) KDO2-lipid IVA => Lauroyl-KDO2-lipid IV(A). Dodecanoyl-[acyl-carrier protein] + KDO2-lipid IVA <=> Lauroyl-KDO2-lipid IV(A) + Acyl-carrier protein (R05146, EC 2.3.1.241). Catalysed by Kdo2-lipid IVA lauroyltransferase/acyltransferase: lpxL (FJ709_16195).
(10) Lauroyl-KDO2-lipid IV(A) => KDO2-lipid A. Tetradecanoyl-[acp] + Lauroyl-KDO2-lipid IV(A) <=> KDO2-lipid A + Acyl-carrier protein (R05075, EC 2.3.1.243). Catalysed by lauroyl-Kdo2-lipid IVA myristoyltransferase: msbB (FJ709_10965).

[Further reactions]
* 1-Dephospho-KDO2-lipid A => 1-PEtN-KDO2-lipid A. Phosphatidylethanolamine + 1-Dephospho-KDO2-lipid A <=> Diacylglycerol + 1-PEtN-KDO2-lipid A (R12202, EC 2.7.8.43). Catalysed by lipid A ethanolaminephosphotransferase: FJ709_01050.
* 3-Deoxy-D-manno-octulosonyl-lipid IV(A) => 4-O-Phospho-alpha-Kdo-(2->6)-lipid IVA. 3-Deoxy-D-manno-octulosonyl-lipid IV(A) + ATP <=> 4-O-Phospho-alpha-Kdo-(2->6)-lipid IVA + ADP (R09767, EC 2.7.1.166). Catalysed by 3-deoxy-D-manno-octulosonic acid kinase: FJ709_18920.
* (9Z)-Hexadec-9-enoyl-KDO2-lipid IV(A) => Palmitoleoyl-myristoyl-KDO2-lipid A. Tetradecanoyl-[acp] + (9Z)-Hexadec-9-enoyl-KDO2-lipid IV(A) <=> Palmitoleoyl-myristoyl-KDO2-lipid A + Acyl-carrier protein (R12197, EC 2.3.1.243). Catalysed by lauroyl-Kdo2-lipid IVA myristoyltransferase: msbB.
* KDO2-lipid A => KDO2-lipid A 1-(2-aminoethyl diphosphate). Phosphatidylethanolamine + KDO2-lipid A <=> Diacylglycerol + KDO2-lipid A 1-(2-aminoethyl diphosphate) (R11555, EC 2.7.8.43). Catalysed by lipid A ethanolaminephosphotransferase: FJ709_01050.
* KDO2-lipid A 1-(2-aminoethyl diphosphate) => KDO2-lipid A 1,4'-bis(2-aminoethyl diphosphate). Phosphatidylethanolamine + KDO2-lipid A 1-(2-aminoethyl diphosphate) <=> Diacylglycerol + KDO2-lipid A 1,4'-bis(2-aminoethyl diphosphate) (R11557, EC 2.7.8.43). Catalysed by lipid A ethanolaminephosphotransferase: FJ709_01050.
* Octadecanoyl-[acyl-carrier protein] + H. pylori KDO2-lipid IVA <=> Stearoyl-KDO2-lipid IVA + Acyl-carrier protein (R12193, EC 2.3.1.-). Catalysed by Kdo2-lipid IVA lauroyltransferase/acyltransferase: lpxL.
* 3-Deoxy-D-manno-octulosonyl-lipid IV(A) + CMP-3-deoxy-D-manno-octulosonate <=> Di[3-deoxy-D-manno-octulosonyl]-lipid IV(A) + CMP (R06285, EC 2.4.99.13). Catalysed by 3-deoxy-D-manno-octulosonic-acid transferase: FJ709_18925.

[Modules complete in this genome]
* KDO2-lipid A biosynthesis, Raetz pathway, LpxL-LpxM type (M00060)
